Fatty acid degradation - Scandinavium goeteborgense
KEGG pathway sgoe00071
Organism: Scandinavium goeteborgense (Prokaryotes > Bacteria > Enterobacteria > Scandinavium)
Projected from a reference pathway through KEGG orthologs, so not all of it need apply to this organism.
Class: Metabolism > Lipid metabolism

beta-Oxidation (module M00087, complete in this genome)
1. Palmitoyl-CoA => trans-Hexadec-2-enoyl-CoA. Palmitoyl-CoA + FAD <=> trans-Hexadec-2-enoyl-CoA + FADH2 (R01279, EC 1.3.99.-). Catalysed by acyl-CoA dehydrogenase: A8O29_018395.
2. trans-Hexadec-2-enoyl-CoA <=> (S)-3-Hydroxyhexadecanoyl-CoA. (S)-3-Hydroxyhexadecanoyl-CoA <=> trans-Hexadec-2-enoyl-CoA + H2O (R04738, EC 4.2.1.17). Catalysed by enoyl-CoA hydratase: A8O29_012305; 3-hydroxyacyl-CoA dehydrogenase / enoyl-CoA hydratase / 3-hydroxybutyryl-CoA epimerase: fadJ (A8O29_006805); 3-hydroxyacyl-CoA dehydrogenase / enoyl-CoA hydratase / 3-hydroxybutyryl-CoA epimerase / enoyl-CoA isomerase: fadB (A8O29_021490).
3. (S)-3-Hydroxyhexadecanoyl-CoA <=> 3-Oxopalmitoyl-CoA. (S)-3-Hydroxyhexadecanoyl-CoA + NAD+ <=> 3-Oxopalmitoyl-CoA + NADH + H+ (R04737, EC 1.1.1.35). Catalysed by 3-hydroxyacyl-CoA dehydrogenase / enoyl-CoA hydratase / 3-hydroxybutyryl-CoA epimerase: fadJ; 3-hydroxyacyl-CoA dehydrogenase / enoyl-CoA hydratase / 3-hydroxybutyryl-CoA epimerase / enoyl-CoA isomerase: fadB.
4. 3-Oxopalmitoyl-CoA <=> Tetradecanoyl-CoA + Acetyl-CoA. Tetradecanoyl-CoA + Acetyl-CoA <=> CoA + 3-Oxopalmitoyl-CoA (R03991, EC 2.3.1.16). Catalysed by acetyl-CoA acyltransferase: fadA (A8O29_021495), fadI (A8O29_006800).
5. Tetradecanoyl-CoA => trans-Tetradec-2-enoyl-CoA. Tetradecanoyl-CoA + FAD <=> trans-Tetradec-2-enoyl-CoA + FADH2 (R03990, EC 1.3.99.-). Catalysed by acyl-CoA dehydrogenase: A8O29_018395.
6. trans-Tetradec-2-enoyl-CoA <=> (S)-3-Hydroxytetradecanoyl-CoA. (S)-3-Hydroxytetradecanoyl-CoA <=> trans-Tetradec-2-enoyl-CoA + H2O (R04740, EC 4.2.1.17). Catalysed by enoyl-CoA hydratase: A8O29_012305; 3-hydroxyacyl-CoA dehydrogenase / enoyl-CoA hydratase / 3-hydroxybutyryl-CoA epimerase: fadJ; 3-hydroxyacyl-CoA dehydrogenase / enoyl-CoA hydratase / 3-hydroxybutyryl-CoA epimerase / enoyl-CoA isomerase: fadB.
7. (S)-3-Hydroxytetradecanoyl-CoA <=> 3-Oxotetradecanoyl-CoA. (S)-3-Hydroxytetradecanoyl-CoA + NAD+ <=> 3-Oxotetradecanoyl-CoA + NADH (R04739, EC 1.1.1.35). Catalysed by 3-hydroxyacyl-CoA dehydrogenase / enoyl-CoA hydratase / 3-hydroxybutyryl-CoA epimerase: fadJ; 3-hydroxyacyl-CoA dehydrogenase / enoyl-CoA hydratase / 3-hydroxybutyryl-CoA epimerase / enoyl-CoA isomerase: fadB.
8. 3-Oxotetradecanoyl-CoA <=> Lauroyl-CoA + Acetyl-CoA. Lauroyl-CoA + Acetyl-CoA <=> CoA + 3-Oxotetradecanoyl-CoA (R03858, EC 2.3.1.16). Catalysed by acetyl-CoA acyltransferase: fadA, fadI.
9. Lauroyl-CoA => 2-trans-Dodecenoyl-CoA. Lauroyl-CoA + FAD <=> 2-trans-Dodecenoyl-CoA + FADH2 (R03857, EC 1.3.99.-). Catalysed by acyl-CoA dehydrogenase: A8O29_018395.
10. 2-trans-Dodecenoyl-CoA <=> (S)-3-Hydroxydodecanoyl-CoA. (S)-3-Hydroxydodecanoyl-CoA <=> 2-trans-Dodecenoyl-CoA + H2O (R04170, EC 4.2.1.17). Catalysed by enoyl-CoA hydratase: A8O29_012305; 3-hydroxyacyl-CoA dehydrogenase / enoyl-CoA hydratase / 3-hydroxybutyryl-CoA epimerase: fadJ; 3-hydroxyacyl-CoA dehydrogenase / enoyl-CoA hydratase / 3-hydroxybutyryl-CoA epimerase / enoyl-CoA isomerase: fadB.
11. (S)-3-Hydroxydodecanoyl-CoA <=> 3-Oxododecanoyl-CoA. (S)-3-Hydroxydodecanoyl-CoA + NAD+ <=> 3-Oxododecanoyl-CoA + NADH + H+ (R04741, EC 1.1.1.35). Catalysed by 3-hydroxyacyl-CoA dehydrogenase / enoyl-CoA hydratase / 3-hydroxybutyryl-CoA epimerase: fadJ; 3-hydroxyacyl-CoA dehydrogenase / enoyl-CoA hydratase / 3-hydroxybutyryl-CoA epimerase / enoyl-CoA isomerase: fadB.
12. 3-Oxododecanoyl-CoA <=> Decanoyl-CoA + Acetyl-CoA. Decanoyl-CoA + Acetyl-CoA <=> CoA + 3-Oxododecanoyl-CoA (R04742, EC 2.3.1.16). Catalysed by acetyl-CoA acyltransferase: fadA, fadI.
13. Decanoyl-CoA => trans-Dec-2-enoyl-CoA. Decanoyl-CoA + FAD <=> trans-Dec-2-enoyl-CoA + FADH2 (R04754, EC 1.3.99.-). Catalysed by acyl-CoA dehydrogenase: A8O29_018395.
14. trans-Dec-2-enoyl-CoA <=> (S)-Hydroxydecanoyl-CoA. (S)-Hydroxydecanoyl-CoA <=> trans-Dec-2-enoyl-CoA + H2O (R04744, EC 4.2.1.17). Catalysed by enoyl-CoA hydratase: A8O29_012305; 3-hydroxyacyl-CoA dehydrogenase / enoyl-CoA hydratase / 3-hydroxybutyryl-CoA epimerase: fadJ; 3-hydroxyacyl-CoA dehydrogenase / enoyl-CoA hydratase / 3-hydroxybutyryl-CoA epimerase / enoyl-CoA isomerase: fadB.
15. (S)-Hydroxydecanoyl-CoA <=> 3-Oxodecanoyl-CoA. Reaction R04743. No gene is listed for this step.
16. 3-Oxodecanoyl-CoA <=> Octanoyl-CoA + Acetyl-CoA. Octanoyl-CoA + Acetyl-CoA <=> CoA + 3-Oxodecanoyl-CoA (R03778, EC 2.3.1.16). Catalysed by acetyl-CoA acyltransferase: fadA, fadI.
17. Octanoyl-CoA => trans-Oct-2-enoyl-CoA. Octanoyl-CoA + FAD <=> trans-Oct-2-enoyl-CoA + FADH2 (R03777, EC 1.3.99.-). Catalysed by acyl-CoA dehydrogenase: A8O29_018395.
18. trans-Oct-2-enoyl-CoA <=> (S)-3-Hydroxyoctanoyl-CoA. (S)-3-Hydroxyoctanoyl-CoA <=> trans-Oct-2-enoyl-CoA + H2O (R04746, EC 4.2.1.17). Catalysed by enoyl-CoA hydratase: A8O29_012305; 3-hydroxyacyl-CoA dehydrogenase / enoyl-CoA hydratase / 3-hydroxybutyryl-CoA epimerase: fadJ; 3-hydroxyacyl-CoA dehydrogenase / enoyl-CoA hydratase / 3-hydroxybutyryl-CoA epimerase / enoyl-CoA isomerase: fadB.
19. (S)-3-Hydroxyoctanoyl-CoA <=> 3-Oxooctanoyl-CoA. (S)-3-Hydroxyoctanoyl-CoA + NAD+ <=> 3-Oxooctanoyl-CoA + NADH + H+ (R04745, EC 1.1.1.35). Catalysed by 3-hydroxyacyl-CoA dehydrogenase / enoyl-CoA hydratase / 3-hydroxybutyryl-CoA epimerase: fadJ; 3-hydroxyacyl-CoA dehydrogenase / enoyl-CoA hydratase / 3-hydroxybutyryl-CoA epimerase / enoyl-CoA isomerase: fadB.
20. 3-Oxooctanoyl-CoA <=> Hexanoyl-CoA + Acetyl-CoA. Hexanoyl-CoA + Acetyl-CoA <=> CoA + 3-Oxooctanoyl-CoA (R04747, EC 2.3.1.16). Catalysed by acetyl-CoA acyltransferase: fadA, fadI.
21. Hexanoyl-CoA => trans-Hex-2-enoyl-CoA. Hexanoyl-CoA + FAD <=> trans-Hex-2-enoyl-CoA + FADH2 (R04751, EC 1.3.99.-). Catalysed by acyl-CoA dehydrogenase: A8O29_018395.
22. trans-Hex-2-enoyl-CoA <=> (S)-Hydroxyhexanoyl-CoA. (S)-Hydroxyhexanoyl-CoA <=> trans-Hex-2-enoyl-CoA + H2O (R04749, EC 4.2.1.17). Catalysed by enoyl-CoA hydratase: A8O29_012305; 3-hydroxyacyl-CoA dehydrogenase / enoyl-CoA hydratase / 3-hydroxybutyryl-CoA epimerase: fadJ; 3-hydroxyacyl-CoA dehydrogenase / enoyl-CoA hydratase / 3-hydroxybutyryl-CoA epimerase / enoyl-CoA isomerase: fadB.
23. (S)-Hydroxyhexanoyl-CoA <=> 3-Oxohexanoyl-CoA. (S)-Hydroxyhexanoyl-CoA + NAD+ <=> 3-Oxohexanoyl-CoA + NADH + H+ (R04748, EC 1.1.1.35). Catalysed by 3-hydroxyacyl-CoA dehydrogenase / enoyl-CoA hydratase / 3-hydroxybutyryl-CoA epimerase: fadJ; 3-hydroxyacyl-CoA dehydrogenase / enoyl-CoA hydratase / 3-hydroxybutyryl-CoA epimerase / enoyl-CoA isomerase: fadB.
24. 3-Oxohexanoyl-CoA <=> Butanoyl-CoA + Acetyl-CoA. Acetyl-CoA + Butanoyl-CoA <=> CoA + 3-Oxohexanoyl-CoA (R01177, EC 2.3.1.16, 2.3.1.9). Catalysed by acetyl-CoA C-acetyltransferase: A8O29_000490, A8O29_004680; acetyl-CoA acyltransferase: fadA, fadI.
25. Butanoyl-CoA => Crotonoyl-CoA. Butanoyl-CoA + FAD <=> FADH2 + Crotonoyl-CoA (R01175, EC 1.3.99.-). Catalysed by acyl-CoA dehydrogenase: A8O29_018395.
26. Crotonoyl-CoA <=> (S)-3-Hydroxybutanoyl-CoA. (S)-3-Hydroxybutanoyl-CoA <=> Crotonoyl-CoA + H2O (R03026, EC 4.2.1.17). Catalysed by enoyl-CoA hydratase: A8O29_012305; 3-hydroxyacyl-CoA dehydrogenase / enoyl-CoA hydratase / 3-hydroxybutyryl-CoA epimerase: fadJ; 3-hydroxyacyl-CoA dehydrogenase / enoyl-CoA hydratase / 3-hydroxybutyryl-CoA epimerase / enoyl-CoA isomerase: fadB.
27. (S)-3-Hydroxybutanoyl-CoA <=> Acetoacetyl-CoA. (S)-3-Hydroxybutanoyl-CoA + NAD+ <=> Acetoacetyl-CoA + NADH + H+ (R01975, EC 1.1.1.35). Catalysed by 3-hydroxyacyl-CoA dehydrogenase / enoyl-CoA hydratase / 3-hydroxybutyryl-CoA epimerase: fadJ; 3-hydroxyacyl-CoA dehydrogenase / enoyl-CoA hydratase / 3-hydroxybutyryl-CoA epimerase / enoyl-CoA isomerase: fadB.
28. Acetoacetyl-CoA <=> Acetyl-CoA. 2 Acetyl-CoA <=> CoA + Acetoacetyl-CoA (R00238, EC 2.3.1.16, 2.3.1.9). Catalysed by acetyl-CoA C-acetyltransferase: A8O29_000490, A8O29_004680; acetyl-CoA acyltransferase: fadA, fadI.

Further reactions
- Hexadecanoic acid <=> Palmitoyl-CoA. ATP + Hexadecanoic acid + CoA <=> AMP + Palmitoyl-CoA + Diphosphate (R01280, EC 6.2.1.3). Catalysed by long-chain-fatty-acid---CoA ligase: fadD (A8O29_009490).
- (S)-3-Hydroxybutanoyl-CoA <=> (R)-3-Hydroxybutanoyl-CoA (R03276, EC 5.1.2.3). Catalysed by 3-hydroxyacyl-CoA dehydrogenase / enoyl-CoA hydratase / 3-hydroxybutyryl-CoA epimerase: fadJ; 3-hydroxyacyl-CoA dehydrogenase / enoyl-CoA hydratase / 3-hydroxybutyryl-CoA epimerase / enoyl-CoA isomerase: fadB.
- Acyl-carrier protein + Long-chain fatty acid <=> Long-chain acyl-[acyl-carrier protein]. ATP + Long-chain fatty acid + Acyl-carrier protein <=> AMP + Diphosphate + Long-chain acyl-[acyl-carrier protein] (R01406, EC 6.2.1.20). Catalysed by acyl-[acyl-carrier-protein]-phospholipid O-acyltransferase / long-chain-fatty-acid--[acyl-carrier-protein] ligase: aas (A8O29_004750).
- cis,cis-3,6-Dodecadienoyl-CoA <=> trans,cis-Lauro-2,6-dienoyl-CoA (R04756, EC 5.3.3.8). Catalysed by 3-hydroxyacyl-CoA dehydrogenase / enoyl-CoA hydratase / 3-hydroxybutyryl-CoA epimerase / enoyl-CoA isomerase: fadB.
- Primary alcohol <=> Aldehyde. Primary alcohol + NAD+ <=> Aldehyde + NADH + H+ (R00623, EC 1.1.1.1). Catalysed by alcohol dehydrogenase: fucO (A8O29_022150); S-(hydroxymethyl)glutathione dehydrogenase / alcohol dehydrogenase: A8O29_010765; acetaldehyde dehydrogenase / alcohol dehydrogenase: adhE (A8O29_009995); alcohol dehydrogenase, propanol-preferring: adhP (A8O29_011730).
- Aldehyde <=> Fatty acid. Aldehyde + NAD+ + H2O <=> Fatty acid + NADH + H+ (R00631, EC 1.2.1.3). Catalysed by aldehyde dehydrogenase (NAD+): A8O29_004180.

Modules complete in this genome
- beta-Oxidation, acyl-CoA synthesis (M00086)
- beta-Oxidation (M00087)
